Citric Acid Cycle in Bartonella senegalensis OS02
Subsystem of EMBL GEMs Bartonella senegalensis OS02, a genome-scale metabolic model of Bartonella senegalensis OS02. It holds 10 reactions and 10 genes.
The model file names no subsystems; reactions are grouped by the subsystem or pathway that their identifiers have in BiGG, VMH, KEGG or MetaCyc, so a group may be only a fragment of its pathway.

1. Oxoglutarate dehydrogenase (dihydrolipoamide S-succinyltransferase) (AKGDb), EC 2.3.1.61
   CoA + S Succinyldihydrolipoamide → Succinyl-CoA + Dihydrolipoamide  (cytosol)
   Genes: WP_019220972.1

2. Succinyl-CoA synthetase (ADP-forming) (SUCOAS), EC 6.2.1.5
   ATP + CoA + Succinate ⇌ ADP + Phosphate + Succinyl-CoA  (cytosol)
   Genes: WP_019220969.1 and WP_019220970.1

3. Fumarase (FUM), EC 4.2.1.2
   Fumarate + H2O ⇌ L-Malate  (cytosol)
   Genes: WP_019221942.1

4. Malate dehydrogenase (MDH), EC 1.1.1.37
   L-Malate + NAD+ ⇌ H+ + NADH + Oxaloacetate  (cytosol)
   Genes: WP_019220968.1

5. Citrate synthase (CS), EC 2.3.3.3
   Acetyl-CoA + H2O + Oxaloacetate → Citrate + CoA + H+  (cytosol)
   Genes: WP_019220368.1

6. ATP-Citrate lyase (ACITL), EC 4.1.3.6
   ATP + Citrate + CoA → Acetyl-CoA + ADP + Oxaloacetate + Phosphate  (cytosol)

7. Aconitase (ACONT), EC 4.2.1.3
   Citrate ⇌ Isocitrate  (cytosol)
   Genes: WP_019220797.1 or (WP_019222058.1 and WP_019222059.1)

8. Aconitase (half-reaction B, Isocitrate hydro-lyase) (ACONTb), EC 4.2.1.3
   Cis-Aconitate + H2O ⇌ Isocitrate  (cytosol)
   Genes: WP_019220797.1

9. Isocitrate dehydrogenase (NADP) (ICDHyr), EC 1.1.1.42
   Isocitrate + NADP+ ⇌ 2-Oxoglutarate + CO2 + NADPH  (cytosol)
   Genes: WP_019221677.1

10. Aconitase (half-reaction A, Citrate hydro-lyase) (ACONTa), EC 4.2.1.3
   Citrate ⇌ Cis-Aconitate + H2O  (cytosol)
   Genes: WP_019220797.1

Genes: WP_019220797.1, WP_019222058.1, WP_019222059.1, WP_019220972.1, WP_019220368.1, WP_019221942.1, WP_019221677.1, WP_019220968.1, WP_019220969.1, WP_019220970.1